Nucleotide metabolism > pyrimidines > salvage pathway > uridine/cytidine kinase (UCK)
Chenopodium quinoa, MapMan bin assignment (PLAZA 5.0)

Identifier: 6.2.2.1
Parent bin: Nucleotide metabolism > pyrimidines > salvage pathway

Genes assigned to this bin (3):
- LOC110738994 (uridine kinase-like protein 1, chloroplastic)
- AUR62018230
- AUR62017160
